Protein ubiquitination in Daphnia atkinsoni

Class: Protein modification. Proteins placed by automatic annotation (unreviewed entries).

Other members. Genes: EOG090X07HG (A0A4Y7LW54), EOG090X08BJ (A0A4Y7LZD5), EOG090X03TK (A0A4Y7M084), EOG090X092A (A0A4Y7M0S7), EOG090X0489 (A0A4Y7M191), EOG090X04WU (A0A4Y7M1C2), EOG090X06V5 (A0A4Y7M1K7)
